Organism: Physcomitrium patens
Source: MapMan bin assignment (MapMan store resource 542)

Genes assigned to this bin (11):
pp3c4_15850v3.1 pp3c1_34600v3.1 pp3c6_17920v3.1 pp3c3_22870v3.1 pp3c11_6680v3.1 pp3c14_6660v3.1 pp3c11_9440v3.1 pp3c6_24250v3.1 pp3c2_13700v3.1 pp3c1_34560v3.1 pp3c1_3670v3.1

MapMan bin: Solute transport > channels > chloride anion channel (VCCN)
Identifier: 24.3.8
Parent bin: Solute transport > channels
